# Protein biosynthesis > organelle machinery > translation termination

Organism: Physcomitrium patens
Source: MapMan bin assignment (PLAZA 5.0)

Protein biosynthesis > organelle machinery > translation termination > peptide chain release factor (PrfA) (2):
- LOC112273974 (peptide chain release factor 1, mitochondrial)
- LOC112284259 (uncharacterized LOC112284259)

Protein biosynthesis > organelle machinery > translation termination > peptide chain release factor (PrfB) (2):
- LOC112273951 (peptide chain release factor PrfB2, chloroplastic)
- LOC112280109 (uncharacterized LOC112280109)

Protein biosynthesis > organelle machinery > translation termination > ribosome recycling factor (RRF) (2):
LOC112276333, LOC112294982

Identifier: 17.7.5
Parent bin: Protein biosynthesis > organelle machinery
Child terms with annotated genes: Protein biosynthesis > organelle machinery > translation termination > peptide chain release factor (PrfA) (2); Protein biosynthesis > organelle machinery > translation termination > peptide chain release factor (PrfB) (2); Protein biosynthesis > organelle machinery > translation termination > ribosome recycling factor (RRF) (2)
